Organism: Golovinomyces cichoracearum. Proteins placed by automatic annotation (unreviewed entries).

Sub-pathway: L-alanine and anthranilate from L-kynurenine
Step 1 of 1: kynureninase (EC 3.7.1.3). Genes: BNA5 (GcM3_085016, A0A420IL37)
  L-kynurenine + H2O = anthranilate + L-alanine + H(+) [RHEA:16813]
  3-hydroxy-L-kynurenine + H2O = 3-hydroxyanthranilate + L-alanine + H(+) [RHEA:25143]

Pathway: L-kynurenine degradation (amino-acid degradation) in Golovinomyces cichoracearum.
